Organism: Mus musculus (translated from human by orthology)

Regulation collected from pathway and interaction resources:
1. Atm (Serine-protein kinase ATM) acts on [this gene product] [SPIKE; PMID 17525332]
2. Ar (Androgen receptor) regulates transcription of [this gene product] [HTRIdb; PMID 20610535]
3. Foxp3 (Forkhead box protein P3) regulates transcription of [this gene product] [HTRIdb; PMID 20554955]

Target: Fam171a1
Identifier: A2ATK9